One subsystem of Lelliottia_amnigena_S30_bc30_testmultiplegenomes (TheMEMOLab/SalmonMicrobialGenomeAtlas_SMGA), a genome-scale metabolic model of Lelliottia amnigena: 8 reactions and 6 genes.

reaction | equation | compartment | EC | gene rule | PMID
4-amino-2-methyl-5-phosphomethylpyrimidine synthetase | 5-amino-1-(5-phospho-D-ribosyl)imidazole + Water + Nicotinamide adenine dinucleotide -> 4-Amino-2-methyl-5-phosphomethylpyrimidine + 2 Formate + 3 proton + Nicotinamide adenine dinucleotide - reduced | cytosol | - | Lelliottia_amnigena_S30_bc30__testmultiplegenomes.RAST.CDS.1891 | -
phosphomethylpyrimidine kinase | 4-Amino-2-methyl-5-phosphomethylpyrimidine + ATP -> 2-Methyl-4-amino-5-hydroxymethylpyrimidine diphosphate + ADP | cytosol | 2.7.4.7 | Lelliottia_amnigena_S30_bc30__testmultiplegenomes.RAST.CDS.3747 | -
thiamine-phosphate diphosphorylase | 2-Methyl-4-amino-5-hydroxymethylpyrimidine diphosphate + 4-Methyl-5-(2-phosphoethyl)-thiazole + proton -> Diphosphate + Thiamin monophosphate | cytosol | 2.5.1.3 | Lelliottia_amnigena_S30_bc30__testmultiplegenomes.RAST.CDS.1892 | -
thiamine-phosphate kinase | ATP + Thiamin monophosphate -> ADP + Thiamine diphosphate | cytosol | 2.7.4.16 | Lelliottia_amnigena_S30_bc30__testmultiplegenomes.RAST.CDS.1210 | -
4-amino-2-methyl-5-phosphomethylpyrimidine synthetase | 5-amino-1-(5-phospho-D-ribosyl)imidazole + S-Adenosyl-L-methionine -> 4-Amino-2-methyl-5-phosphomethylpyrimidine + carbon monoxide + 5-Deoxyadenosine + Formate + 2 proton + L-methionine | cytosol | - | Lelliottia_amnigena_S30_bc30__testmultiplegenomes.RAST.CDS.1891 | -
hydroxyethylthiazole kinase | 4-Methyl-5-(2-hydroxyethyl)-thiazole + ATP -> 4-Methyl-5-(2-phosphoethyl)-thiazole + ADP + proton | cytosol | 2.7.1.50 | Lelliottia_amnigena_S30_bc30__testmultiplegenomes.RAST.CDS.3746 | -
hydroxymethylpyrimidine kinase (ATP) | 4-Amino-5-hydroxymethyl-2-methylpyrimidine + ATP -> 4-Amino-2-methyl-5-phosphomethylpyrimidine + ADP + proton | cytosol | 2.7.1.49 | Lelliottia_amnigena_S30_bc30__testmultiplegenomes.RAST.CDS.3747 | -
thiamine kinase | ATP + Thiamin -> ADP + proton + Thiamin monophosphate | cytosol | 2.7.1.89 | Lelliottia_amnigena_S30_bc30__testmultiplegenomes.RAST.CDS.470 | -

Genes: Lelliottia_amnigena_S30_bc30__testmultiplegenomes.RAST.CDS.1891, Lelliottia_amnigena_S30_bc30__testmultiplegenomes.RAST.CDS.3746, Lelliottia_amnigena_S30_bc30__testmultiplegenomes.RAST.CDS.3747, Lelliottia_amnigena_S30_bc30__testmultiplegenomes.RAST.CDS.470, Lelliottia_amnigena_S30_bc30__testmultiplegenomes.RAST.CDS.1210, Lelliottia_amnigena_S30_bc30__testmultiplegenomes.RAST.CDS.1892

Subsystem: Thiamine metabolism